Pathway: Pentose and glucuronate interconversions - Achromobacter veterisilvae
KEGG pathway avh00040
Organism: Achromobacter veterisilvae (Prokaryotes > Bacteria > Betaproteobacteria > Achromobacter)
Genes are placed on KEGG's reference pathway by orthology. The organism may not use every step.
Only part of this genome's gene assignments is listed here.
Class: Metabolism > Carbohydrate metabolism

[Reactions]
- D-Glucose 1-phosphate => UDP-glucose. UTP + D-Glucose 1-phosphate <=> Diphosphate + UDP-glucose (R00289, EC 2.7.7.9). Catalysed by UTP--glucose-1-phosphate uridylyltransferase: galU (WHX56_10055), galU (WHX56_26125).
- D-Mannonate <=> 2-Dehydro-3-deoxy-D-gluconate. D-Mannonate <=> 2-Dehydro-3-deoxy-D-gluconate + H2O (R05606, EC 4.2.1.8). Catalysed by mannonate dehydratase: manD (WHX56_07455).
- 2,5-Dioxopentanoate => 2-Oxoglutarate. 2,5-Dioxopentanoate + NAD+ + H2O <=> 2-Oxoglutarate + NADH + H+ (R11768, EC 1.2.1.-). Catalysed by alpha-ketoglutaric semialdehyde dehydrogenase: WHX56_06420.
- D-Ribulose 5-phosphate <=> D-Xylulose 5-phosphate (R01529, EC 5.1.3.1). Catalysed by ribulose-phosphate 3-epimerase: rpe (WHX56_06660).
